Pathway: Nitrotoluene degradation - Arcobacter sp. L
KEGG pathway arc00633
Organism: Arcobacter sp. L (Prokaryotes > Bacteria > Campylobacterota > Arcobacter)
Derived from the reference map by orthology, which does not show that the pathway is active here.
Class: Metabolism > Xenobiotics biodegradation and metabolism

Reactions
- 2,4-Diamino-6-nitrotoluene <=> 2,4-Diamino-6-hydroxylaminotoluene (R08034, EC 1.12.99.6, 1.2.7.1). Catalysed by pyruvate ferredoxin oxidoreductase alpha subunit: ABLL_0241; pyruvate ferredoxin oxidoreductase beta subunit: ABLL_0240; pyruvate ferredoxin oxidoreductase delta subunit: ABLL_0242; uptake hydrogenase small subunit: ABLL_1911.
